RNA biosynthesis > RNA polymerase II-dependent transcription > transcription co-activation > MEDIATOR complex > tail module > component MED14
Solanum lycopersicum, MapMan bin assignment (MapMan store resource 539)

Identifier: 15.3.4.4.3.4
Parent bin: RNA biosynthesis > RNA polymerase II-dependent transcription > transcription co-activation > MEDIATOR complex > tail module

Genes assigned to this bin (1):
- LOC101261458 (mediator of RNA polymerase II transcription subunit 14)
